Organism: Kalanchoe laxiflora
Source: KlaxifloraCyc enzyme list, placed on PMN pathways by enzyme name (computationally predicted pathway/genome database)

Reaction steps:
1. ATP + L-aspartate + L-glutamine + H2O => AMP + diphosphate + L-asparagine + L-glutamate + H+ (EC 6.3.5.4)
   enzyme: L-aspartate:L-glutamine amido-ligase (AMP-forming), encoded by Kalax.0018s0082, Kalax.0049s0148, Kalax.0322s0019, Kalax.0536s0025, Kalax.1715s0003, Kalax.0136s0087, Kalax.0973s0002, Kalax.1351s0002, Kalax.0580s0018, Kalax.0369s0013

Genes (10): Kalax.0018s0082, Kalax.0049s0148, Kalax.0322s0019, Kalax.0536s0025, Kalax.1715s0003, Kalax.0136s0087, Kalax.0973s0002, Kalax.1351s0002, Kalax.0580s0018, Kalax.0369s0013

Pathway name: L-asparagine biosynthesis I

Identifier: ASPARAGINE-BIOSYNTHESIS
Pathway class: L-asparagine Biosynthesis
Part of: superpathway of L-asparagine biosynthesis
Linked pathways: L-aspartate -> L-aspartate biosynthesis
Evidence in the reference record: experimental

Summary (from the reference record of this pathway):
In addition to be a building block for protein synthesis, asparagine, along with glutamate, glutamine, and aspartate are used to transport nitrogen through out the plant, and they represent 70% total free amino acids in Arabidopsis. Nitrogen is first assimilated from the soil into glutamine and glutamate via glutamine synthetase and glutamate synthase, and later into aspartate and asparagine via aspartate aminotransferase and asparagine synthetase. There are six genes in Arabidopsis that encode aspartate aminotransferase, two for the cytosolic isoform (ASP2 and ASP4), two (ASP5 and AtAAT) for the chloroplast, one (ASP1) for mitochondrial, and one (ASP3) for peroxisomal. ASP2 encodes the major cytosolic isoform. It is responsible for synthesizing the bulk of aspartate in the light, which supplies the precursor for asparagine synthesis in the dark[PMID 12068109]. The chloroplast, mitochondrial and peroxisomal isoforms, along with malate dehydrogenase, are predicted to be involved in shuttling reducing powers (NADH) between subcellular compartments via the malate-aspartate shuttle[PMID 16623902]. There are three genes in Arabidopsis encoding asparagine synthetase. ASN1 and ASN2 are the predominantly expressed genes, and they are mainly detected in the shoots. ASN1 is indicated to be involved in asparagine synthesis in the dark, for nitrogen storage and transport. ASN2 is predicted to be involved in asparagine synthesis in the light, for protein biosynthesis, or for ammonia detoxification under ammonia rich conditions[PMID 9881155].
